Glycolysis / Gluconeogenesis in Ajellomyces capsulata (strain NAm1 / WU24)
Subsystem of Path2Models BMID000000142240, a genome-scale metabolic model of Ajellomyces capsulata (strain NAm1 / WU24). It holds 39 reactions and 37 genes.
The model assigns no subsystems; reactions are grouped by the KEGG pathway of their KEGG reaction, so a group may be only a fragment of its pathway. Arrows are two-way because the pipeline did not curate directions.

1. D-fructose-1,6-bisphosphate D-glyceraldehyde-3-phosphate-lyase (glycerone-phosphate-forming) (MNXR2184_i), EC 4.1.2.13
   D-fructofuranose 1,6-bisphosphate(4-) <-> D-glyceraldehyde 3-phosphate + glycerone phosphate  (intracellular)
   Genes: HCAG_00010

2. D-glyceraldehyde-3-phosphate:NAD+ oxidoreductase (phosphorylating) (MNXR2549_i), EC 1.2.1.12, 1.2.1.13, 1.2.1.59
   H(+) + NADH(2-) + 3-phosphonato-D-glyceroyl phosphate(4-) <-> D-glyceraldehyde 3-phosphate + NAD(+) + phosphate  (intracellular)
   Genes: HCAG_04910

3. D-glyceraldehyde-3-phosphate aldose-ketose-isomerase (MNXR5115_i), EC 5.3.1.1
   glycerone phosphate <-> D-glyceraldehyde 3-phosphate  (intracellular)
   Genes: HCAG_02511

4. D-glyceraldehyde-3-phosphate:NADP+ oxidoreductase (phosphorylating) (MNXR2550_i), EC 1.2.1.13, 1.2.1.59
   H(+) + 3-phosphonato-D-glyceroyl phosphate(4-) + NADPH <-> NADP(+) + D-glyceraldehyde 3-phosphate + phosphate  (intracellular)
   Genes: HCAG_04910

5. Acetaldehyde:NADP+ oxidoreductase (MNXR658_i), EC 1.2.1.3, 1.2.1.4, 1.2.1.5
   H2O + NADP(+) + acetaldehyde <-> 2 H(+) + acetate + NADPH  (intracellular)
   Genes: HCAG_08367

6. Acetaldehyde:NAD+ oxidoreductase (MNXR657_i), EC 1.17.1.4, 1.2.1.18, 1.2.1.19, 1.2.1.21, 1.2.1.22, 1.2.1.24, 1.2.1.28, 1.2.1.3, 1.2.1.31, 1.2.1.32, 1.2.1.36, 1.2.1.39, 1.2.1.41, 1.2.1.46, 1.2.1.47, 1.2.1.48, 1.2.1.5, 1.2.1.69, 1.2.1.8, 1.5.1.12
   H2O + acetaldehyde + NAD(+) <-> 2 H(+) + NADH(2-) + acetate  (intracellular)
   Genes: HCAG_08367

7. Acetate:CoA ligase (AMP-forming) (MNXR453_i), EC 6.2.1.1
   diphosphate(3-) + AMP + acetyl-CoA(4-) <-> CoA + acetate + ATP  (intracellular)
   Genes: HCAG_01606

8. Acetate:CoA ligase (ADP-forming) (MNXR9724_i), EC 6.2.1.13
   CoA + acetate + ATP <-> acetyl-CoA(4-) + ADP + phosphate  (intracellular)
   Genes: HCAG_01606

9. acetyl-CoA:enzyme N6-(dihydrolipoyl)lysine S-acetyltransferase (MNXR15075_i), EC 2.3.1.12
   dihydrolipoylprotein + acetyl-CoA(4-) <-> CoA + [Dihydrolipoyllysine-residue acetyltransferase] S-acetyldihydrolipoyllysine  (intracellular)
   Genes: HCAG_03972 or HCAG_01360 or HCAG_07619 or HCAG_08825

10. R03270 (MNXR59470_i), EC 1.2.4.1
   H(+) + [Dihydrolipoyllysine-residue acetyltransferase] S-acetyldihydrolipoyllysine + Thiamine diphosphate <-> 2-Hydroxyethyl-ThPP + Enzyme N6-(lipoyl)lysine  (intracellular)
   Genes: HCAG_01360 or HCAG_07619 or HCAG_03972 or HCAG_08825

11. pyruvate:thiamin diphosphate acetaldehydetransferase (decarboxylating) (MNXR59103_i), EC 1.2.4.1, 2.2.1.6, 4.1.1.1
   H(+) + H(+) + pyruvate + Thiamine diphosphate <-> CO(2) + 2-Hydroxyethyl-ThPP  (intracellular)
   Genes: HCAG_01360 or HCAG_07619 or HCAG_00104 or HCAG_05584 or HCAG_03972 or HCAG_08825

12. ATP:oxaloacetate carboxy-lyase (transphosphorylating;phosphoenolpyruvate-forming) (MNXR4383_i), EC 4.1.1.49
   CO(2) + ADP + phosphoenolpyruvate <-> ATP + oxaloacetate  (intracellular)
   Genes: HCAG_05681

13. GTP:oxaloacetate carboxy-lyase (adding GTP;phosphoenolpyruvate-forming) (MNXR55831_i), EC 4.1.1.32
   H(+) + oxaloacetate + GTP <-> CO(2) + GDP(2-) + phosphoenolpyruvate  (intracellular)
   Genes: HCAG_05681

14. pyruvate:ferredoxin 2-oxidoreductase (CoA-acetylating) (MNXR56605_i), EC 1.2.7.-, 1.2.7.1
   H(+) + CO(2) + reduced ferredoxin + acetyl-CoA(4-) <-> CoA + oxidized ferredoxin + pyruvate  (intracellular)
   Genes: HCAG_01360 or HCAG_03972 or HCAG_07619 or HCAG_08825

15. ATP:pyruvate 2-O-phosphotransferase (MNXR4545_i), EC 2.7.1.40
   pyruvate + ATP <-> H(+) + ADP + phosphoenolpyruvate  (intracellular)
   Genes: HCAG_07781 or HCAG_00544

16. ITP:oxaloacetate carboxy-lyase (adding ITP; phosphoenolpyruvate-forming) (MNXR57656_i), EC 4.1.1.32, 4.1.1.49
   H(+) + CO(2) + phosphoenolpyruvate + IDP <-> ITP(3-) + oxaloacetate  (intracellular)
   Genes: HCAG_05681

17. (S)-Lactate:NAD+ oxidoreductase (MNXR3215_i), EC 1.1.1.27
   H(+) + NADH(2-) + pyruvate <-> (S)-lactate + NAD(+)  (intracellular)
   Genes: HCAG_05602 or HCAG_07539

18. ethanol:NAD+ oxidoreductase (MNXR648_i), EC 1.1.1.1, 1.1.1.6, 1.1.1.71, 1.1.1.78
   H(+) + NADH(2-) + acetaldehyde <-> ethanol + NAD(+)  (intracellular)
   Genes: HCAG_07206 or HCAG_08561

19. Ethanol:NADP+ oxidoreductase (MNXR649_i), EC 1.1.1.1, 1.1.1.184, 1.1.1.191, 1.1.1.2, 1.1.1.21, 1.1.1.215, 1.1.1.263, 1.1.1.265, 1.1.1.283, 1.1.1.71, 1.1.1.72, 1.1.1.79, 1.1.1.91
   H(+) + NADPH + acetaldehyde <-> ethanol + NADP(+)  (intracellular)
   Genes: HCAG_07206 or HCAG_08561

20. ethanol:cytochrome c oxidoreductase (MNXR59803_i), EC 1.1.2.8
   2 H(+) + 2 ferrocytochrome c + acetaldehyde <-> 2 ferricytochrome c + ethanol  (intracellular)
   Genes: HCAG_07206 or HCAG_08561

21. ethanol:cytochrome c oxidoreductase (MNXR61040_i), EC 1.1.2.7
   2 H(+) + 2 a reduced cytochrome cL + acetaldehyde <-> ethanol + 2 Cytochrome cL  (intracellular)
   Genes: HCAG_07206 or HCAG_08561

22. enzyme N6-(dihydrolipoyl)lysine:NAD+ oxidoreductase (MNXR60456_i), EC 1.8.1.4
   H(+) + NADH(2-) + Enzyme N6-(lipoyl)lysine <-> dihydrolipoylprotein + NAD(+)  (intracellular)
   Genes: HCAG_08825 or HCAG_01535 or HCAG_03522 or HCAG_01491 or HCAG_03336 or HCAG_05761 or HCAG_01360 or HCAG_03972 or HCAG_07619

23. ATP:D-fructose-6-phosphate 1-phosphotransferase (MNXR39694_i), EC 2.7.1.11
   H(+) + D-fructofuranose 1,6-bisphosphate(4-) + ADP <-> ATP + beta-D-fructofuranose 6-phosphate(2-)  (intracellular)
   Genes: HCAG_07552 or HCAG_03322

24. D-Fructose-1,6-bisphosphate 1-phosphohydrolase (MNXR39683_i), EC 3.1.3.11
   H2O + D-fructofuranose 1,6-bisphosphate(4-) <-> beta-D-fructofuranose 6-phosphate(2-) + phosphate  (intracellular)
   Genes: HCAG_03322 or HCAG_07552

25. alpha-D-Glucose 6-phosphate ketol-isomerase (MNXR35757_i), EC 5.3.1.9
   beta-D-fructofuranose 6-phosphate(2-) <-> alpha-D-glucose 6-phosphate(2-)  (intracellular)
   Genes: HCAG_08202

26. alpha-D-Glucose 1-phosphate 1,6-phosphomutase (MNXR34277_i), EC 5.4.2.10, 5.4.2.2, 5.4.2.5, 5.4.2.6, 5.4.2.8
   alpha-D-glucose 6-phosphate(2-) <-> alpha-D-glucose 1-phosphate(2-)  (intracellular)
   Genes: HCAG_08808 or HCAG_08824

27. alpha-D-Glucose 6-phosphate ketol-isomerase (MNXR6501_i), EC 5.1.3.15, 5.3.1.9
   alpha-D-glucose 6-phosphate(2-) <-> beta-D-glucose 6-phosphate(2-)  (intracellular)
   Genes: HCAG_08202 or HCAG_06192

28. D-glucose-6-phosphate aldose-ketose-isomerase (MNXR31472_i), EC 5.3.1.9
   beta-D-fructofuranose 6-phosphate(2-) <-> beta-D-glucose 6-phosphate(2-)  (intracellular)
   Genes: HCAG_08202

29. ATP:beta-D-glucose 6-phosphotransferase (MNXR5673_i), EC 2.7.1.1, 2.7.1.2
   H(+) + beta-D-glucose 6-phosphate(2-) + ADP <-> beta-D-glucose + ATP  (intracellular)
   Genes: HCAG_03191 or HCAG_03661 or HCAG_08145

30. D-glucose 1-epimerase (MNXR6549_i), EC 5.1.3.3
   beta-D-glucose <-> alpha-D-glucose  (intracellular)
   Genes: HCAG_03492 or HCAG_06806

31. ATP:alpha-D-glucose 6-phosphotransferase (MNXR14890_i), EC 2.7.1.1, 2.7.1.2
   H(+) + alpha-D-glucose 6-phosphate(2-) + ADP <-> ATP + alpha-D-glucose  (intracellular)
   Genes: HCAG_03191 or HCAG_03661 or HCAG_08145

32. alpha-D-Glucose 6-phosphate phosphohydrolase (MNXR14892_i), EC 3.1.3.9
   H2O + alpha-D-glucose 6-phosphate(2-) <-> phosphate + alpha-D-glucose  (intracellular)
   Genes: HCAG_03191 or HCAG_03661 or HCAG_08145

33. Polyphosphate:D-glucose 6-phosphotransferase (MNXR14977_i), EC 2.7.1.63
   an oligophosphate + alpha-D-glucose <-> an oligophosphate + alpha-D-glucose 6-phosphate(2-)  (intracellular)
   Genes: HCAG_03191 or HCAG_03661 or HCAG_08145

34. Polyphosphate:D-glucose 6-phosphotransferase (MNXR14975_i), EC 2.7.1.63
   beta-D-glucose + an oligophosphate <-> an oligophosphate + beta-D-glucose 6-phosphate(2-)  (intracellular)
   Genes: HCAG_03191 or HCAG_03661 or HCAG_08145

35. ADP:D-glucose 6-phosphotransferase (MNXR18585_i), EC 2.7.1.147
   H(+) + AMP + beta-D-glucose 6-phosphate(2-) <-> beta-D-glucose + ADP  (intracellular)
   Genes: HCAG_03191 or HCAG_03661 or HCAG_08145

36. ADP:D-glucose 6-phosphotransferase (MNXR18584_i), EC 2.7.1.147
   H(+) + AMP + alpha-D-glucose 6-phosphate(2-) <-> ADP + alpha-D-glucose  (intracellular)
   Genes: HCAG_03191 or HCAG_03661 or HCAG_08145

37. ADP:D-fructose-6-phosphate 1-phosphotransferase (MNXR39702_i), EC 2.7.1.146
   H(+) + AMP + D-fructofuranose 1,6-bisphosphate(4-) <-> ADP + beta-D-fructofuranose 6-phosphate(2-)  (intracellular)
   Genes: HCAG_03322 or HCAG_07552

38. ATP:3-phospho-D-glycerate 1-phosphotransferase (MNXR4189_i), EC 2.7.2.3
   3-phosphonato-D-glyceroyl phosphate(4-) + ADP <-> 3-phospho-D-glycerate + ATP  (intracellular)
   Genes: HCAG_03385

39. 2-Phospho-D-glycerate 2,3-phosphomutase (MNXR4195_i), EC 5.4.2.1, 5.4.2.4
   3-phospho-D-glycerate <-> 2-phospho-D-glycerate  (intracellular)
   Genes: HCAG_05064 or HCAG_05409